Alpha-ribazole biosynthesis in Roseburia porci

Class: Nucleoside biosynthesis. Proteins placed by automatic annotation (unreviewed entries).

Sub-pathway: alpha-ribazole from 5,6-dimethylbenzimidazole
Step 1 of 2: nicotinate-nucleotide--dimethylbenzimidazole phosphoribosyltransferase (EC 2.4.2.21). Genes: cobQ (FYJ75_08385, A0A6L5YSW8)
  5,6-dimethylbenzimidazole + nicotinate beta-D-ribonucleotide = alpha-ribazole 5'-phosphate + nicotinate + H(+) [RHEA:11196]
